A KEGG organism pathway
Organism: Elioraea tepida (Prokaryotes > Bacteria > Alphaproteobacteria > Elioraea)
Projected from a reference pathway through KEGG orthologs, so not all of it need apply to this organism.

Genes
* rpoB (KO353_12115): DNA-directed RNA polymerase subunit beta [K03043; EC 2.7.7.6]
* rpoC (KO353_12120): DNA-directed RNA polymerase subunit beta' [K03046; EC 2.7.7.6]
* KO353_12265: DNA-directed RNA polymerase subunit alpha [K03040; EC 2.7.7.6]
* rpoZ (KO353_02345): DNA-directed RNA polymerase subunit omega [K03060; EC 2.7.7.6]

The pathway described above: RNA polymerase - Elioraea tepida
KEGG pathway elio03020
Class: Genetic Information Processing > Transcription
